MapMan bin: Cell wall organisation > cell wall proteins > expansin activities
Species: Durio zibethinus
Database: MapMan bin assignment (PLAZA 5.0)
Identifier: 21.4.2
Parent bin: Cell wall organisation > cell wall proteins
Child terms with annotated genes: Cell wall organisation > cell wall proteins > expansin activities > alpha-class expansin (38); Cell wall organisation > cell wall proteins > expansin activities > alpha-like-class expansin (2); Cell wall organisation > cell wall proteins > expansin activities > beta-class expansin (2); Cell wall organisation > cell wall proteins > expansin activities > beta-like-class expansin (4)

Cell wall organisation > cell wall proteins > expansin activities > alpha-class expansin (38):
Duzib264G1137 Duzib268G1451 Duzib205G0095 Duzib205G0303 Duzib106G0058 Duzib168G1103 Duzib128G0485 Duzib264G0632 Duzib041G0473 Duzib170G0705 Duzib068G0074 Duzib128G1773 Duzib187G1670 Duzib128G1550 Duzib147G0943 Duzib114G0646 Duzib264G0702 Duzib093G2218 Duzib248G0449 Duzib138G0890 Duzib114G0097 Duzib093G2246 Duzib251G0281 Duzib068G1383 Duzib213G0263
Duzib168G1966 Duzib264G0745 Duzib116G0876 Duzib128G0071 Duzib138G1157 Duzib093G0855 Duzib151G1133 Duzib133G1557 Duzib132G0697 Duzib150G1459 Duzib177G0433 Duzib106G1637 Duzib268G1635

Cell wall organisation > cell wall proteins > expansin activities > alpha-like-class expansin (2):
Duzib052G0699, Duzib132G0488

Cell wall organisation > cell wall proteins > expansin activities > beta-class expansin (2):
- Duzib052G1075
- Duzib132G0837

Cell wall organisation > cell wall proteins > expansin activities > beta-like-class expansin (4):
Duzib205G1455, Duzib084G1276, Duzib205G0382, Duzib084G0514
